Tetrahydrobiopterin biosynthesis in Gopherus agassizii

Class: Cofactor biosynthesis. Proteins placed by automatic annotation (unreviewed entries).

Other members. Genes: ENSGAGG00000007460.1 (A0A452H4A5), ENSGAGG00000022351.1 (A0A452ISM4), ENSGAGG00000022349.1 (A0A452ISV4)
